Organism: Brassica oleracea
Source: MapMan bin assignment (PLAZA 5.0)

Genes assigned to this bin (2):
- BolC8t48449H
- BolC9t58445H

MapMan bin: Chromatin organisation > DNA methylation > RNA-directed DNA methylation (RdDM) pathway > RDR2-polymerase accessory protein (CLSY1/2)
Identifier: 12.5.1.10
Parent bin: Chromatin organisation > DNA methylation > RNA-directed DNA methylation (RdDM) pathway
